One subsystem of EMBL GEMs Thiocystis violascens DSM 198, a genome-scale metabolic model of Thiocystis violascens DSM 198: 6 reactions and 10 genes.
The model file names no subsystems; reactions are grouped by the subsystem or pathway that their identifiers have in BiGG, VMH, KEGG or MetaCyc, so a group may be only a fragment of its pathway.

reaction | equation | compartment | EC | gene rule | PMID
Alanine racemase | L-Alanine <-> D-Alanine | cytosol | 5.1.1.1 | WP_014780001.1 | -
L-alanine transaminase | 2-Oxoglutarate + L-Alanine <-> L-Glutamate + Pyruvate | cytosol | 2.6.1.2 | WP_014776604.1 or WP_014780227.1 | -
Aspartate transaminase | 2-Oxoglutarate + L-Aspartate <-> L-Glutamate + Oxaloacetate | cytosol | 2.6.1.1 | WP_014778995.1 or WP_014780227.1 | -
Aspartate semialdehyde dehydrogenase  irreversible | 4-Phospho-L-aspartate + H+ + NADPH -> L-Aspartate 4-semialdehyde + NADP+ + Phosphate | cytosol | 1.2.1.11 | WP_014777444.1 | -
Asparagine synthase (glutamine-hydrolysing) | L-Aspartate + ATP + L-Glutamine + H2O -> AMP + L-Asparagine + L-Glutamate + H+ + Diphosphate | cytosol | 6.3.5.4 | WP_014778175.1 or WP_014778295.1 or WP_014779925.1 or WP_014780445.1 | -
L-aspartate oxidase | L-Aspartate + H2O + O2 -> Hydrogen peroxide + Ammonium + Oxaloacetate | cytosol | 1.4.3.2 | WP_014777152.1 | -

Subsystem: Alanine and Aspartate Metabolism